# Naphthalene degradation - Corynebacterium callunae
KEGG pathway ccn00626
Organism: Corynebacterium callunae (Prokaryotes > Bacteria > Actinomycetota > Corynebacterium)
Genes are placed on KEGG's reference pathway by orthology. The organism may not use every step.
Class: Metabolism > Xenobiotics biodegradation and metabolism

[Reactions]
* 1-Hydroxymethylnaphthalene => 1-Naphthaldehyde. 1-Hydroxymethylnaphthalene + NAD+ <=> 1-Naphthaldehyde + NADH + H+ (R06917, EC 1.1.1.1). Catalysed by alcohol dehydrogenase, propanol-preferring: H924_11795.
* (2-Naphthyl)methanol => 2-Naphthaldehyde. (2-Naphthyl)methanol + NAD+ <=> 2-Naphthaldehyde + NADH + H+ (R06927, EC 1.1.1.1). Catalysed by alcohol dehydrogenase, propanol-preferring: H924_11795.
